UMP biosynthesis via de novo pathway in Acinetobacter calcoaceticus

Class: Pyrimidine metabolism. Proteins placed by automatic annotation (unreviewed entries).

Sub-pathway: (S)-dihydroorotate from bicarbonate
Step 1 of 3: carbamoyl-phosphate synthase (glutamine-hydrolyzing) (EC 6.3.5.5); glutaminase (EC 3.5.1.2). Genes: carA (EC844_102225, A0A4R1Y2S7)
  hydrogencarbonate + L-glutamine + 2 ATP + H2O = carbamoyl phosphate + L-glutamate + 2 ADP + phosphate + 2 H(+) [RHEA:18633]
  L-glutamine + H2O = L-glutamate + NH4(+) [RHEA:15889]
Step 1 of 3: carbamoyl-phosphate synthase (glutamine-hydrolyzing) (EC 6.3.5.5); carbamoyl-phosphate synthase (ammonia) (EC 6.3.4.16). Genes: carB (EC844_102224, A0A4R1Y302)
  hydrogencarbonate + L-glutamine + 2 ATP + H2O = carbamoyl phosphate + L-glutamate + 2 ADP + phosphate + 2 H(+) [RHEA:18633]
  hydrogencarbonate + NH4(+) + 2 ATP = carbamoyl phosphate + 2 ADP + phosphate + 2 H(+) [RHEA:18029]
Step 2 of 3: aspartate carbamoyltransferase (EC 2.1.3.2). Genes: pyrB (EC844_110107, A0A4R1XT60)
  carbamoyl phosphate + L-aspartate = N-carbamoyl-L-aspartate + phosphate + H(+) [RHEA:20013]
Step 3 of 3: dihydroorotase (EC 3.5.2.3). Genes: pyrC (EC844_102185, A0A4R1Y9W0)
  (S)-dihydroorotate + H2O = N-carbamoyl-L-aspartate + H(+) [RHEA:24296]

Sub-pathway: orotate from (S)-dihydroorotate (quinone route)
Step 1 of 1: dihydroorotate dehydrogenase (quinone) (EC 1.3.5.2). Genes: pyrD (EC844_13218, A0A4R1XCH2)
  (S)-dihydroorotate + a quinone = orotate + a quinol [RHEA:30187]

Sub-pathway: UMP from orotate
Step 1 of 2: orotate phosphoribosyltransferase (EC 2.4.2.10). Genes: pyrE (EC844_104118, A0A4R1XZJ6)
  orotidine 5'-phosphate + diphosphate = orotate + 5-phospho-alpha-D-ribose 1-diphosphate [RHEA:10380]
Step 2 of 2: orotidine-5'-phosphate decarboxylase (EC 4.1.1.23). Genes: pyrF (EC844_12047, A0A4R1XVJ8)
  orotidine 5'-phosphate + H(+) = UMP + CO2 [RHEA:11596]
